O-Antigen repeat unit biosynthesis - Jeotgalibaca sp. PTS2502
KEGG pathway jep00542
Organism: Jeotgalibaca sp. PTS2502 (Prokaryotes > Bacteria > Bacilli > Jeotgalibaca)
Genes are placed on KEGG's reference pathway by orthology. The organism may not use every step.
Class: Metabolism > Glycan biosynthesis and metabolism

O-antigen is a repetitive glycan polymer synthesized as the most variable part in the lipopolysaccharide (LPS) biosynthesis (map00541). Structural diversity of O-antigen repeat units results from genetic diversity as summarized here for completely sequenced Escherichia coli genomes, many of which are for pathogenic strains.

## Genes
* BW721_06950: undecaprenyl-phosphate alpha-N-acetylglucosaminyl 1-phosphate transferase [K02851; EC 2.7.8.33, 2.7.8.35]
